Protein lipoylation via endogenous pathway in Camponotus floridanus

Class: Protein modification. Proteins placed by automatic annotation (unreviewed entries).

Sub-pathway: protein N(6)-(lipoyl)lysine from octanoyl-[acyl-carrier-protein]
Step 1 of 2: lipoyl(octanoyl) transferase (EC 2.3.1.181). Genes: EAG_15630 (E2A2V5)
  octanoyl-[ACP] + L-lysyl-[protein] = N(6)-octanoyl-L-lysyl-[protein] + holo-[ACP] + H(+) [RHEA:17665]
Step 2 of 2: lipoyl synthase (EC 2.8.1.8). Genes: EAG_13231 (E2AE87)
  [[Fe-S] cluster scaffold protein carrying a second [4Fe-4S](2+) cluster] + N(6)-octanoyl-L-lysyl-[protein] + 2 oxidized [2Fe-2S]-[ferredoxin] + 2 S-adenosyl-L-methionine + 4 H(+) = [[Fe-S] cluster scaffold protein] + N(6)-[(R)-dihydrolipoyl]-L-lysyl-[protein] + 4 Fe(3+) + 2 hydrogen sulfide + 2 5'-deoxyadenosine + 2 L-methionine + 2 reduced [2Fe-2S]-[ferredoxin] [RHEA:16585]
